A KEGG organism pathway
Organism: Helcococcus ovis (Prokaryotes > Bacteria > other Bacillota > Helcococcus)
Genes are placed on KEGG's reference pathway by orthology. The organism may not use every step.

## Reactions
* D-Glucose 1-phosphate <=> UDP-glucose. UTP + D-Glucose 1-phosphate <=> Diphosphate + UDP-glucose (R00289, EC 2.7.7.9). Catalysed by UTP--glucose-1-phosphate uridylyltransferase: galU (EQF90_007355).
* N-Acetyl-alpha-D-glucosamine 1-phosphate => UDP-N-acetyl-alpha-D-glucosamine. UTP + N-Acetyl-alpha-D-glucosamine 1-phosphate <=> Diphosphate + UDP-N-acetyl-alpha-D-glucosamine (R00416, EC 2.7.7.23). Catalysed by bifunctional UDP-N-acetylglucosamine pyrophosphorylase / glucosamine-1-phosphate N-acetyltransferase: glmU (EQF90_002485).

## Other genes on the map
* galE (EQF90_001365): UDP-glucose 4-epimerase GalE [K01784; EC 5.1.3.2]
* EQF90_000065: class I mannose-6-phosphate isomerase [K01809; EC 5.3.1.8]
* EQF90_004215: phospho-sugar mutase [K01840; EC 5.4.2.8]

The pathway described above: O-Antigen nucleotide sugar biosynthesis - Helcococcus ovis
KEGG pathway hov00541
Class: Metabolism > Glycan biosynthesis and metabolism
